One subsystem of Gut microbiome atlas model msp_0281, a genome-scale metabolic model of Catenibacterium sp. CAG:290 (metagenomic species pangenome msp_0281): 13 reactions.
The model file names no subsystems; reactions are grouped by the subsystem or pathway that their identifiers have in BiGG, VMH, KEGG or MetaCyc, so a group may be only a fragment of its pathway.

1. 2-Acetolactate pyruvate-lyase (carboxylating), EC 2.2.1.6, 4.1.3.18
   2 Pyruvate + H+ → CO2 + ALCTT  (cytosol)

2. 2,3-Dihydroxy-3-methylbutanoate:NADP+ oxidoreductase (isomerizing), EC 1.1.1.86
   NADPH + H+ + ALCTT → NADP + 2,3-Dihydroxy-isovalerate  (cytosol)

3. 2,3-Dihydroxy-3-methylbutanoate hydro-lyase, EC 4.2.1.9
   2,3-Dihydroxy-isovalerate → H2O + 3-Methyl-2-oxobutanoate  (cytosol)

4. 5,10-Methylenetetrahydrofolate:3-methyl-2-oxobutanoate, EC 2.1.2.11
   H2O + 3-Methyl-2-oxobutanoate + 5-10-Methylenetetrahydrofolate ⇌ Tetrahydrofolate + 2-Dehydropantoate  (cytosol)

5. (R)-Pantoate:NADP+ 2-oxidoreductase, EC 1.1.1.169
   NADPH + H+ + 2-Dehydropantoate → NADP + Pantoate  (cytosol)

6. ATP:pantothenate 4'-phosphotransferase, EC 2.7.1.33, 2.7.1.34
   ATP + Pantetheine → ADP + Phosphopantetheine  (cytosol)

7. ATP:pantetheine-4'-phosphate adenylyltransferase, EC 2.7.7.3
   ATP + Phosphopantetheine ⇌ PPi + Dephospho-CoA  (cytosol)

8. ATP:dephospho-CoA 3'-phosphotransferase, EC 2.7.1.24
   ATP + Dephospho-CoA → ADP + CoA  (cytosol)

9. ATP:pantothenate 4'-phosphotransferase, EC 2.7.1.33
   ATP + N-Pantothenoylcysteine ⇌ ADP + (R)-4'-Phosphopantothenoyl-L-cysteine  (cytosol)

10. N-[(R)-4'-Phosphopantothenoyl]-L-cysteine carboxy-lyase, EC 4.1.1.36
   H+ + (R)-4'-Phosphopantothenoyl-L-cysteine → CO2 + Phosphopantetheine  (cytosol)

11. CoA:apo-[acyl-carrier-protein] pantetheinephosphotransferase, EC 2.7.8.7
   CoA + apo-ACP → Adenosine 3-5-bisphosphate + ACP  (cytosol)

12. ATP:pantothenate 4'-phosphotransferase, EC 2.7.1.33
   ATP + PAN → ADP + 4-phosphopantothenate  (cytosol)

13. phosphopantothenate-cysteine ligase, EC 6.3.2.5
   CTP + L-Cysteine + 4-phosphopantothenate → PPi + CMP + (R)-4'-Phosphopantothenoyl-L-cysteine  (cytosol)

Subsystem: Pantothenate and CoA biosynthesis